Metabolic network seed_Seed176299_10 of Agrobacterium fabrum (strain C58 / ATCC 33970) (Agrobacterium tumefaciens (strain C58)): one group of reactions.

- L-Glutamate:NADP+ oxidoreductase (transaminating) (rxn00085): NADP(+) + 2 L-glutamate <=> 2-oxoglutarate + NADPH + H(+) + L-glutamine [cytoplasm]. Genes: (peg.135 and peg.3620) or (peg.3620 and peg.3622) or (peg.3620 and peg.4036)
- glycine:oxygen oxidoreductase (deaminating) (rxn00269): glycine + O2 + H2O => glyoxylate + NH4(+) + H2O2 [cytoplasm]. Genes: peg.2572 or peg.2344
- Pyridoxine 5-phosphate:oxygen oxidoreductase (rxn00209): pyridoxine 5'-phosphate + O2 => pyridoxal 5'-phosphate + H2O2 [cytoplasm]. Genes: peg.758
- Pyridoxamine-5'-phosphate:oxygen oxidoreductase (deaminating) (rxn00208): pyridoxamine 5'-phosphate + O2 + H2O => pyridoxal 5'-phosphate + NH4(+) + H2O2 [cytoplasm]. Genes: peg.758
- Pyridoxine:oxygen oxidoreductase (deaminating) (rxn01252): pyridoxine + O2 => pyridoxal + H2O2 [cytoplasm]. Genes: peg.3944
- glycine oxidase (rxn07295): glycine => 2-iminoacetate [cytoplasm]. Genes: peg.2572 or peg.2344
- glycine:lipoylprotein oxidoreductase (decarboxylating and acceptor-aminomethylating) (rxn06377): glycine + Lipoylprotein => CO2 + S Aminomethyldihydrolipoylprotein [cytoplasm]. Genes: peg.1485
- L-glutamate:NAD+ oxidoreductase (deaminating) (rxn00182): NADH + 2-oxoglutarate + H(+) + NH4(+) <=> NAD(+) + L-glutamate + H2O [cytoplasm]. Genes: peg.2775
- D-Amino acid dehydrogenase (rxn08291): D-alanine + FAD + H2O <=> FADH2 + 2 H(+) + pyruvate + NH4(+) [cytoplasm]. Genes: peg.2891 or peg.3134 or peg.3204 or peg.182
- L-Aspartic acid:oxygen oxidoreductase (deaminating) (rxn00262): L-aspartate + O2 + H2O => oxaloacetate + NH4(+) + H2O2 [cytoplasm]. Genes: peg.3915
- L-aspartate:oxygen oxidoreductase (rxn00338): L-aspartate + O2 => Iminoaspartate + H2O2 [cytoplasm]. Genes: peg.3915

Group: Oxidoreductases: acting on the CH-NH2 group of donors (EC 1.4)
